gibberellin biosynthesis I (non C-3, non C-13 hydroxylation)

Organism: Phaseolus vulgaris
Source: CommonbeanCyc enzyme list, placed on PMN pathways by enzyme name (computationally predicted pathway/genome database)

Identifier: PWY-5070
Synonyms: gibberellin biosynthesis I (late C-3 hydroxylation); gibberellin biosynthesis I (late C-13 hydroxylation)
Pathway class: Gibberellin biosynthesis
Linked pathways: gibberellin A12 -> GA12 biosynthesis
Evidence in the reference record: experimental
References: PMID 5638147, 11986764, 15075394

Summary (from the reference record of this pathway):
General Information: At the time of this review, 136 fully characterized gibberellins (starting with GA1 [PMID 5638147]) have been identified in more than a hundred vascular plant species, seven bacteria and seven fungi [PMID 11986764]. Of these gibberellins only a few have biological activity. Many of the GAs identified early in the history of the discovery of these hormones are the ones which possess the highest biological activity. These include GA1, GA3, GA4, GA5, GA6 and GA7. GA1 is the most active GA for stem elongation in Zea mays and Pisum sativum, while GA4 is the most active GA in Cucurbitaceae and in Arabidopsis thaliana. GA3 (gibberellic acid), on the other hand, has been identified in more than 40 plants and is the major GA in the fungus Gibberella fujikuroi. GA3 is used commercially to promote seed germination, stem elongation and fruit growth. In Lolium, GA5 and GA6 have been shown to enhance flowering, whilst GA1 and GA4 enhanced stem elongation [PMID 12475622]. Gibberellins are diterpenes which, in higher plants, are synthesized in the plastids from glyceraldehyde-3-phosphate and pyruvate via the isopentenyl diphosphate (IPP). They all have either 19 or 20 carbon units grouped into either four or five ring systems (see C20 skeleton and C19 skeleton, respectively). The fifth ring is a lactone ring. GAs containing a tetracyclic ent-gibberellane structure (C20 skeleton) are called C20-GAs, whereas GAs containing a pentacyclic 20-nor-ent-gibberellane structure (C19 skeleton) are called C19-GAs. C20-GAs do not usually have biological activity but can be metabolized to active C19-GAs (note that not all C19-GAs are bioactive). Gibberellins are believed to be synthesized in young tissues of the shoot and also the developing seed. It is uncertain whether young root tissues also produce gibberellins. There is also some evidence that leaves may be the source of some biosynthesis. Active gibberellins show many physiological effects, each depending on the type of gibberellin present as well as the species of plant. Some of the physiological processes stimulated by gibberellins are: i) stimulation of stem elongation by stimulating cell division and elongation, ii) stimulation of bolting/flowering in response to long days, iii) interruption of seed dormancy in plants requiring stratification or light to induce germination, iv) stimulation of enzyme production (α-amylases) in germinating cereal grains for mobilization of seed reserves, v) induction of maleness in dioecious flowers (sex expression), vi) parthenocarpic (seedless) fruit development, and vii) delay of senescence in leaves and citrus fruits. Certain commercial chemicals which are used to stunt growth do so in part because they block the synthesis of gibberellins. Some of these chemicals are phosphon D, amo-1618, cycocel, ancymidol and paclobutrazol (more inhibitors of GA biosynthesis can be found in ). During active growth, the plant will maintain giberellin homeostasis by metabolizing most gibberellins by rapid hydroxylation to inactive conjugates. Active gibberellin A3 is degraded much slower which helps to explain the symptoms observed in the disease bakanae caused by the rice pathogen Gibberella fujikuroi. This pathogen produces large amounts of GA3 which it secretes. Inactive conjugates might be stored or translocated via the phloem and xylem before their release (activation) at the proper time and in the proper tissue. This Pathways: GA12, the first true gibberellin is synthesized in plastids (see GA12 biosynthesis). It is then further oxidized in the cytosol to a wide range of gibberellins. Depending on the sequence of hydroxylation at the 3β- and 13-positions, parallel pathways branch from GA12 to the C19-GAs, the number and prevalence of these branch pathways varying from species to species. The presence of the non 3, 13-hydroxylation branch pathway (also known as late 3, 13-hydroxylation), a pathway originating from GA12 and leading to the hydroxylated C19 GA4 has been demonstrated in many species including rice, wheat and Arabidopsis thaliana [PMID 15075394, 16160850, 2236013]. Enzymes: The reactions of this pathway are catalyzed by 2-oxoglutarate-dependent dioxygenases. The first enzyme, gibberellin 20-oxidase, catalyzes the removal of C-20, thereby forming the C19-skeleton in GA4. This enzyme performs the sequential oxidation of C-20 to the alcohol and aldehyde, followed by the removal of the C atom through formation of the 4, 10-lactone ring. The alcohol intermediate (GA15) must be in its open lactone form (free alcohol) to be catalyzed by the enzyme. It is however extracted from plants in its closed δ-lactone form (gibberellin A15 (closed lactone form)) which is no longer oxidized by GA20-oxidases. Although it is not certain whether this form occurs naturally in planta or is an artifact of the extraction procedure, it is interesting to note that spinach cell-free extracts contain an enzyme able to catalyze the conversion of the δ-lactone form to its free alcohol form. Additional oxidation reactions leading to the formation of growth-active GAs such as GA4 are performed by gibberellin 3-oxidases which, depending on the species, are varyingly regiospecific.

Reaction steps:
1. gibberellin A12 + 2-oxoglutarate + dioxygen => gibberellin A15 (open lactone form) + succinate + CO2 (EC 1.14.11; RXN1F-162)
   enzyme: (gibberellin-12), 2-oxoglutarate:oxygen oxidoreductase, encoded by Phvul.003G293200, Phvul.009G131500, Phvul.003G293300, Phvul.008G134100, Phvul.010G015900, Phvul.001G066000, Phvul.010G087500, Phvul.009G155400, Phvul.003G011900, Phvul.008G062700, Phvul.004G123600, Phvul.007G064800
2. gibberellin A15 (open lactone form) + dioxygen + 2-oxoglutarate => gibberellin A24 + H2O + CO2 + succinate (EC 1.14.11; RXN1F-163)
   enzyme: (gibberellin-15), 2-oxoglutarate:oxygen oxidoreductase, encoded by Phvul.003G293200, Phvul.009G131500, Phvul.003G293300, Phvul.008G134100, Phvul.010G015900, Phvul.001G066000, Phvul.010G087500, Phvul.009G155400, Phvul.003G011900, Phvul.008G062700, Phvul.004G123600, Phvul.007G064800
3. gibberellin A24 + dioxygen + 2-oxoglutarate => H+ + gibberellin A9 + 2 CO2 + succinate (EC 1.14.11; RXN1F-164)
   enzyme: (gibberellin-24), 2-oxoglutarate:oxygen oxidoreductase, encoded by Phvul.003G293200, Phvul.009G131500, Phvul.003G293300, Phvul.002G108100, Phvul.008G134100, Phvul.008G004800, Phvul.008G045800, Phvul.010G015900, Phvul.001G066000, Phvul.010G087500, Phvul.009G155400, Phvul.001G176900, Phvul.003G011900, Phvul.008G062700, Phvul.004G123600, Phvul.007G064800, Phvul.007G220600
4. gibberellin A9 + 2-oxoglutarate + dioxygen => gibberellin A4 + succinate + CO2 (EC 1.14.11; RXN1F-165)
   no enzyme is linked to this step in the database
5. gibberellin A24 + 2-oxoglutarate + dioxygen => H+ + gibberellin A25 + CO2 + succinate (EC 1.14.11; RXN1F-99)
   no enzyme is linked to this step in the database
   follows step 2
6. gibberellin A25 + 2-oxoglutarate + dioxygen => gibberellin A13 + succinate + CO2 (EC 1.14.11; RXN-6541)
   no enzyme is linked to this step in the database
7. gibberellin A24 + 2-oxoglutarate + dioxygen => gibberellin A36 + succinate + CO2 (EC 1.14.11; RXN-6523)
   no enzyme is linked to this step in the database
   follows step 2

Genes (17): Phvul.003G293200, Phvul.009G131500, Phvul.003G293300, Phvul.008G134100, Phvul.010G015900, Phvul.001G066000, Phvul.010G087500, Phvul.009G155400, Phvul.003G011900, Phvul.008G062700, Phvul.004G123600, Phvul.007G064800, Phvul.002G108100, Phvul.008G004800, Phvul.008G045800, Phvul.001G176900, Phvul.007G220600
